Glycosphingolipid metabolism
Bos taurus pathway, WikiPathways WP5292
This pathway was inferred from Homo sapiens pathway WP5292.gpml (WP5292_r141861) with a 92.0% conversion rate.
Classified as: ganglioside metabolic pathway; lipid metabolic pathway; sphingolipid biosynthetic pathway

Glycosphingolipid metabolism, based on sphingomap. Initial top level pathway

Interactions:
- GlcCer => Ceramide (catalysed by (GBA3, GBA (GBA1), GBA2); Rhea 13270; EC:3.2.1.45)
- GlcCer => LacCer (catalysed by (B4GALT5, B4GALT6); Rhea 31496; EC:2.4.1.274)
- Ceramide => GlcCer (catalysed by UGCG; Rhea 12089; EC:2.4.1.80)
- Ceramide => GalCer (catalysed by UGT8; Rhea 13094; EC:2.4.1.47)
- GalCer => Ceramide (catalysed by GALC; Rhea 14298; EC:3.2.1.46)
- GalCer => SM4 (catalysed by GAL3ST1 (LOC101906447); Rhea 20614; EC:2.8.2.11; PMID 8830034)
- GalCer => GM4 (catalysed by ST3GAL5; Rhea 47601; EC:2.4.3.9)
- GalCer => CDG (catalysed by A4GALT; Rhea 60061)
- SM4 => GalCer (catalysed by ARSA; Rhea 21301; EC:3.1.6.8)
- CDG -> [Gala series]
- LacCer => GlcCer (Rhea 48061; PMID 4522795)
- LacCer => Lc3Cer (catalysed by B3GNT5; Rhea 13906; EC:2.4.1.206)
- LacCer => Gb3 (catalysed by A4GALT; Rhea 11925; EC:2.4.1.228)
- LacCer => SM3 (catalysed by GAL3ST1 (LOC101906447); Rhea 41737; EC:2.8.2.11; PMID 8830034)
- LacCer => iGb3 (catalysed by A3GALT2; Rhea 42001; EC:2.4.1.87; PMID 10854427)
- LacCer => GM3 (catalysed by ST3GAL5; Rhea 18418; EC:2.4.3.9)
- LacCer => GA2 (catalysed by B4GALNT1; Rhea 47565; EC:2.4.1.92; PMID 7890749)
- Lc3Cer => nLc4Cer (catalysed by (B4GALT3, B4GALT4); Rhea 31500; EC:2.4.1.275)
- Lc3Cer => LM1 (catalysed by (B3GALT1, B3GALT2); Rhea 16046; EC:2.4.1.86)
- nLc4Cer -> [Neolacto series]
- LM1 -> [Lacto series]
- Gb3 => LacCer (catalysed by GLA; Rhea 21113; EC:3.2.1.22; PMID 10838196)
- Gb3 -> [Globo series]
- iGb3 -> [isoGlobo series]
- GM3 => LacCer (catalysed by (NEU4, NEU3); Rhea 47901; EC:3.2.1.18)
- GM3 -> [Ganglio series]
- GA2 -> [Ganglio series]

Genes and proteins (22): GBA3, A3GALT2, NEU4, UGCG, A4GALT, GBA1, GLA, GALC, UGT8, B4GALT3, B4GALT5, B4GALT4, B3GALT1, GBA2, NEU3, B4GALNT1, ARSA, B3GNT5, LOC101906447, B3GALT2, B4GALT6, ST3GAL5

Metabolites: GlcCer, GA2, nLc4Cer, GM4, LacCer, GalCer, Gb3, Ceramide, GM3, CDG, iGb3, LM1, SM4, SM3, Lc3Cer

Linked pathways: Lacto series; Neolacto series; Ganglio series; Globo series; Gala series; isoGlobo series
Literature for components:
- NEU4: PMID 15847605
- GLA: PMID 10838196
References:
- Keusch JJ et al. (2000) Expression cloning of a new member of the ABO blood group glycosyltransferases, iGb3 synthase, that directs the synthesis of isoglobo-glycosphingolipids. J Biol Chem. PMID 10854427
- Honke K et al. (1996) Purification and characterization of 3'-phosphoadenosine-5'-phosphosulfate:GalCer sulfotransferase from human renal cancer cells. J Biochem. PMID 8830034
- Wenger DA et al. (1974) Globoid cell leukodystrophy: deficiency of lactosyl ceramide beta-galactosidase. Proc Natl Acad Sci U S A. PMID 4522795
- Yamaguchi K et al. (2005) Evidence for mitochondrial localization of a novel human sialidase (NEU4). Biochem J. PMID 15847605
- Yamashiro S et al. (1995) Substrate specificity of beta 1,4-N-acetylgalactosaminyltransferase in vitro and in cDNA-transfected cells. GM2/GD2 synthase efficiently generates asialo-GM2 in certain cells. J Biol Chem. PMID 7890749
- Kase R et al. (2000) Characterization of two alpha-galactosidase mutants (Q279E and R301Q) found in an atypical variant of Fabry disease. Biochim Biophys Acta. PMID 10838196
- Merril AH Jr (2005) SphinGOMAP--a web-based biosynthetic pathway map of sphingolipids and glycosphingolipids. Glycobiology. PMID 15938018